Pyrroloquinoline quinone biosynthesis in Kutzneria buriramensis

Class: Cofactor biosynthesis. Proteins placed by automatic annotation (unreviewed entries).

Member: pyrroloquinoline-quinone synthase (EC 1.3.3.11). Genes: pqqC (BCF44_111164, A0A3E0HC79)
  6-(2-amino-2-carboxyethyl)-7,8-dioxo-1,2,3,4,7,8-hexahydroquinoline-2,4-dicarboxylate + 3 O2 = pyrroloquinoline quinone + 2 H2O2 + 2 H2O + H(+) [RHEA:10692]
Member: PqqA peptide cyclase (EC 1.21.98.4). Genes: pqqE (BCF44_111162, A0A3E0HBP1)
  [PQQ precursor protein] + S-adenosyl-L-methionine = E-Y cross-linked-[PQQ precursor protein] + 5'-deoxyadenosine + L-methionine + H(+) [RHEA:56836]
Other members. Genes: BCF44_111165 (A0A3E0HBU2), pqqB (BCF44_111161, A0A3E0HC27), BCF44_111163 (A0A3E0HCZ6), BCF44_1073 (A0A3E0HHE0)
